Ubiquinone and other terpenoid-quinone biosynthesis in Actinomyces johnsonii F0542
Subsystem of AGORA2 Actinomyces johnsonii F0542, a genome-scale metabolic model of Actinomyces johnsonii F0542, version 2.01. It holds 18 reactions and 5 genes.

1. Hydroxybenzoate octaprenyltransferase (HBZOPT), EC 2.5.1.39
   4-hydroxybenzoate + all-trans-Octaprenyl diphosphate -> 3-Octaprenyl-4-hydroxybenzoate + Diphosphate  (cytosol)

2. Octaprenyl-hydroxybenzoate decarboxylase (OPHBDC), EC 4.1.1.-
   3-Octaprenyl-4-hydroxybenzoate + proton -> 2-Octaprenylphenol + Carbon dioxide  (cytosol)

3. 2-Octaprenylphenol hydroxylase (anaerobic) (OPHHX3)
   2-Octaprenylphenol + 2 ATP + 3 Water + Nicotinamide adenine dinucleotide -> 2-Octaprenyl-6-hydroxyphenol + 2 ADP + 3 proton + Nicotinamide adenine dinucleotide - reduced + 2 hydrogenphosphate  (cytosol)

4. 2-octaprenyl-6-hydroxyphenol methylase (OHPHM), EC 2.1.1.222, 2.1.1.64
   2-Octaprenyl-6-hydroxyphenol + S-Adenosyl-L-methionine -> 2-Octaprenyl-6-methoxyphenol + S-Adenosyl-L-homocysteine + proton  (cytosol)

5. 2-octaprenyl-6-methoxyphenol hydroxylase (anaerobic) (OMPHHX3), EC 1.14.13.-
   2-Octaprenyl-6-methoxyphenol + 2 ATP + 3 Water + Nicotinamide adenine dinucleotide -> 2-Octaprenyl-6-methoxy-1,4-benzoquinol + 2 ADP + 3 proton + Nicotinamide adenine dinucleotide - reduced + 2 hydrogenphosphate  (cytosol)

6. 2-Octaprenyl-6-methoxy-benzoquinol methylase (OMBZLM), EC 2.1.1.201
   2-Octaprenyl-6-methoxy-1,4-benzoquinol + S-Adenosyl-L-methionine -> 2-Octaprenyl-3-methyl-6-methoxy- 1,4-benzoquinol + S-Adenosyl-L-homocysteine + proton  (cytosol)

7. 2-Octaprenyl-3-methyl-6-methoxy-1,4-benzoquinol hydroxylase (anaerobic) (OMMBLHX3), EC 1.14.13.-
   2-Octaprenyl-3-methyl-6-methoxy- 1,4-benzoquinol + 2 ATP + 3 Water + Nicotinamide adenine dinucleotide -> 2-Octaprenyl-3-methyl-5-hydroxy-6-methoxy-1,4-benzoquinol + 2 ADP + 3 proton + Nicotinamide adenine dinucleotide - reduced + 2 hydrogenphosphate  (cytosol)

8. 3-Dimethylubiquinonol 3-methyltransferase (DMQMT), EC 2.1.1.64
   2-Octaprenyl-3-methyl-5-hydroxy-6-methoxy-1,4-benzoquinol + S-Adenosyl-L-methionine -> S-Adenosyl-L-homocysteine + proton + Ubiquinol-8  (cytosol)

9. S-adenosylmethione:2-demthylmenaquinone methyltransferase (menaquinone 7), reversed (AMMQT7rev), EC 2.1.1.163
   S-Adenosyl-L-homocysteine + proton + Menaquinone 7 -> 2-Demethylmenaquinone 7 + S-Adenosyl-L-methionine  (cytosol)

10. 1,4-dihydroxy-2-naphthoate polyprenyltransferase (DHNAOT7), EC 2.5.1.74
   2-Demethylmenaquinone 7 + Carbon dioxide + Nicotinamide adenine dinucleotide - reduced + Diphosphate -> 1,4-Dihydroxy-2-naphthoate + all-trans-Heptaprenyl diphosphate + Nicotinamide adenine dinucleotide  (cytosol)

11. 1,4-dihydroxy-2-naphthoate octaprenyltransferase (DHNAOT4), EC 2.5.1.74
   1,4-Dihydroxy-2-naphthoate + proton + all-trans-Octaprenyl diphosphate -> 2-Demethylmenaquinol 8 + Carbon dioxide + Diphosphate  (cytosol)

12. S-adenosylmethione:2-demthylmenaquinole methyltransferase (menaquinone 8) (AMMQLT8), EC 2.1.1.163
   2-Demethylmenaquinol 8 + S-Adenosyl-L-methionine -> S-Adenosyl-L-homocysteine + proton + Menaquinol 8  (cytosol)

13. isochorismate synthase (ICHORS), EC 5.4.99.6
   chorismate <-> Isochorismate  (cytosol)
   Genes: HMPREF1979_RS10670 or HMPREF1979_RS10670

14. 2-succinyl-5-enolpyruvyl-6-hydroxy-3-cyclohexene-1-carboxylic-acid synthase (SEPHCHS), EC 2.2.1.9
   2-Oxoglutarate + proton + Isochorismate -> 2-Succinyl-5-enolpyruvyl-6-hydroxy-3-cyclohexene-1-carboxylate + Carbon dioxide  (cytosol)
   Genes: HMPREF1979_RS10680

15. O-succinylbenzoate-CoA synthase (SUCBZS), EC 4.2.1.-
   2-Succinyl-6-hydroxy-2,4-cyclohexadiene-1-carboxylate -> Water + o-Succinylbenzoate  (cytosol)
   Genes: HMPREF1979_RS00540

16. o-succinylbenzoate-CoA ligase (SUCBZL), EC 6.2.1.26
   ATP + Coenzyme A + o-Succinylbenzoate -> AMP + Diphosphate + O-Succinylbenzoyl-CoA  (cytosol)
   Genes: HMPREF1979_RS09900

17. 1,4-dihydroxy-2-naphthoyl-CoA synthase (DHNAS)
   proton + O-Succinylbenzoyl-CoA -> 1,4-Dihydroxy-2-naphthoyl-CoA + Water  (cytosol)
   Genes: HMPREF1979_RS00600

18. naphthoate synthase (NPHS), EC 4.1.3.36
   O-Succinylbenzoyl-CoA -> Coenzyme A + 1,4-Dihydroxy-2-naphthoate  (cytosol)
   Genes: HMPREF1979_RS00600

Genes: HMPREF1979_RS00600, HMPREF1979_RS10670, HMPREF1979_RS10680, HMPREF1979_RS09900, HMPREF1979_RS00540